A KEGG organism pathway
Organism: Affinirhizobium gouqiense SSA5.23
Genes are placed on KEGG's reference pathway by orthology. The organism may not use every step.
Only part of this genome's gene assignments is listed here.

Reactions:
  Pyruvate => (S)-2-Acetolactate. (S)-2-Acetolactate + CO2 <=> 2 Pyruvate (R00226, EC 2.2.1.6). Catalysed by acetolactate synthase I/II/III large subunit: QTJ18_15130; acetolactate synthase I/III small subunit: ilvN (QTJ18_15125).
  Itaconate <=> Itaconyl-CoA. ATP + Itaconate + CoA <=> ADP + Orthophosphate + Itaconyl-CoA (R02404, EC 6.2.1.5). Catalysed by succinyl-CoA synthetase alpha subunit: sucD (QTJ18_20115); succinyl-CoA synthetase beta subunit: sucC (QTJ18_20120).

Name of this pathway: C5-Branched dibasic acid metabolism - Affinirhizobium gouqiense SSA5.23
KEGG pathway agou00660
Class: Metabolism > Carbohydrate metabolism
